Malonyl-CoA biosynthesis in Croceibacter atlanticus HTCC2559

Class: Lipid metabolism. Proteins placed by automatic annotation (unreviewed entries).

Sub-pathway: malonyl-CoA from acetyl-CoA
Step 1 of 1: biotin carboxylase (EC 6.3.4.14). Genes: CA2559_02355 (A3U5P3)
  N(6)-biotinyl-L-lysyl-[protein] + hydrogencarbonate + ATP = N(6)-carboxybiotinyl-L-lysyl-[protein] + ADP + phosphate + H(+) [RHEA:13501]
Step 1 of 1: acetyl-CoA carboxytransferase (EC 2.1.3.15). Genes: accA (CA2559_00850, A3U4U2), accD (CA2559_12273, A3UAH7)
  N(6)-carboxybiotinyl-L-lysyl-[protein] + acetyl-CoA = N(6)-biotinyl-L-lysyl-[protein] + malonyl-CoA [RHEA:54728]
